# Lipoic acid metabolism - Mucilaginibacter aureus
KEGG pathway maue00785
Organism: Mucilaginibacter aureus (Prokaryotes > Bacteria > Bacteroidota > Mucilaginibacter)
The steps and any description are KEGG's general ones. This genome's genes are matched to them by orthology.
Only part of this genome's gene assignments is listed here.
Class: Metabolism > Metabolism of cofactors and vitamins

Glycine cleavage system (module M00621, partly present)
Step 1: Glycine + Lipoylprotein => [Protein]-S8-aminomethyldihydrolipoyllysine + CO2. Reaction R03425.
Step 2: [Protein]-S8-aminomethyldihydrolipoyllysine + Tetrahydrofolate <=> Dihydrolipoylprotein + 5,10-Methylenetetrahydrofolate + Ammonia (R04125, EC 2.1.2.10). Catalysed by glycine cleavage system T protein (aminomethyltransferase): gcvT (ACFGVR_06985).
Step 3: Dihydrolipoylprotein <=> Lipoylprotein. Dihydrolipoylprotein + NAD+ <=> Lipoylprotein + NADH + H+ (R03815, EC 1.8.1.4). Catalysed by dihydrolipoyl dehydrogenase: lpdA (ACFGVR_08085), lpdA (ACFGVR_11965).
Step 4: From the substrate of step 2: Glycine + Tetrahydrofolate => Ammonia + 5,10-Methylenetetrahydrofolate. Glycine + Tetrahydrofolate + NAD+ <=> 5,10-Methylenetetrahydrofolate + Ammonia + CO2 + NADH + H+ (R01221, EC 1.4.1.27). Catalysed by dihydrolipoyl dehydrogenase: lpdA; glycine cleavage system T protein (aminomethyltransferase): gcvT.

Further reactions
  Enzyme N6-(dihydrolipoyl)lysine <=> Enzyme N6-(lipoyl)lysine. Enzyme N6-(dihydrolipoyl)lysine + NAD+ <=> Enzyme N6-(lipoyl)lysine + NADH + H+ (R07618, EC 1.8.1.4). Catalysed by dihydrolipoyl dehydrogenase: lpdA.
